EMBL GEMs Rhizobium alamii YR540, a genome-scale metabolic model of Rhizobium alamii YR540: subsystems with one or two reactions
The model file names no subsystems; reactions are grouped by the subsystem or pathway that their identifiers have in BiGG, VMH, KEGG or MetaCyc, so a group may be only a fragment of its pathway.

1. 3-oxoadipyl-CoA thiolase, EC 2.3.1.174
   CoA + 3-Oxoadipyl-CoA -> Acetyl-CoA + Succinyl-CoA  (cytosol)
   Genes: WP_037097196.1 or WP_037101999.1
Subsystem: Benzoate degradation

1. 4-Aminobutyraldehyde:NAD+ oxidoreductase, EC 1.2.1.3
   4-Aminobutanal + H2O + NADP+ -> 4-Aminobutanoate + 2 H+ + NADPH  (cytosol)
   Genes: WP_037103239.1
Subsystem: Urea cycle and metabolism of amino groups

1. Acylphosphatase (2), EC 3.6.1.7
   Acetyl phosphate + H2O -> Acetate + H+ + Phosphate  (cytosol)
   Genes: WP_007823362.1
Subsystem: Pyruvate Met

1. 4 amino 5 hydroxymethyl 2 methylpyrimidine synthetase
   5-amino-1-(5-phospho-D-ribosyl)imidazole + H2O -> 4-Amino-5-hydroxymethyl-2-methylpyrimidine + Glycolaldehyde + 0.5 O2 + Phosphate  (cytosol)
Subsystem: Coenzymes and prosthetic groups

1. Phosphoribosylaminoimidazole carboxylase  ATP dependent
   5-amino-1-(5-phospho-D-ribosyl)imidazole + ATP + CO2 + H2O -> 5-amino-1-(5-phospho-D-ribosyl)imidazole-4-carboxylate + ADP + 2 H+ + Phosphate  (cytosol)
   Genes: WP_007826471.1 and WP_037103676.1
Subsystem: Purine metabolism (De novo)

1. L-alanine dehydrogenase, EC 1.4.1.1
   L-Alanine + H2O + NAD+ -> H+ + NADH + Ammonium + Pyruvate  (cytosol)
   Genes: WP_037106495.1
2. Ornithine transacetylase, EC 2.3.1.35
   N2-Acetyl-L-ornithine + L-Glutamate <-> N-Acetyl-L-glutamate + Ornithine  (cytosol)
   Genes: WP_037101539.1 or WP_037101656.1
Subsystem: Amino Acid Metabolism

1. D-alanine transaminase, EC 2.6.1.21
   2-Oxoglutarate + D-Alanine <-> D-Glutamate + Pyruvate  (cytosol)
   Genes: WP_037106171.1
Subsystem: Stickland Reaction

1. Peroxidase (multiple substrates), EC 1.11.1.7
   Hydrogen peroxide + Methanol -> Formaldehyde + 2 H2O  (cytosol)
   Genes: WP_007825653.1
2. Aldehyde dehydrogenase  formaldehyde  NAD, EC 1.2.1.46
   Formaldehyde + H2O + NAD+ -> Formate + 2 H+ + NADH  (cytosol)
   Genes: WP_037095510.1 or WP_037096469.1 or WP_037098022.1 or WP_037099428.1
Subsystem: Redox Metabolism

1. S-adenosylmethione:2-demthylmenaquinone methyltransferase (menaquinone 8)
   2-Demethylmenaquinone 8 + S-Adenosyl-L-methionine + H+ -> S-Adenosyl-L-homocysteine + Menaquinol 8  (cytosol)
   Genes: WP_037109509.1
Subsystem: Ubiquinone Biosynthesis

1. Arginase, EC 3.5.3.1
   L-Arginine + H2O -> Ornithine + Urea  (cytosol)
   Genes: WP_037107801.1
Subsystem: Urea cycle/amino group metabolism

1. Betaine-aldehyde dehydrogenase, EC 1.2.1.8
   Betaine aldehyde + H2O + NADP+ -> Glycine betaine + 2 H+ + NADPH  (cytosol)
   Genes: WP_037104280.1 or WP_037105514.1
2. CHOLINE-SULFATASE-RXN, EC 3.1.6.6
   H2O + Choline sulfate -> Choline + H+ + Sulfate  (cytosol)
   Genes: WP_037098324.1
Subsystem: Alternate Carbon and Nitrogen source, Amines and Polyamines Metabolism

1. Beta-glucosidase, EC 3.2.1.74
   H2O + Cellobiose -> 2 D-Glucose  (cytosol)
   Genes: WP_037106858.1
2. Alpha glucosidase, EC 3.2.1.20
   H2O + Maltose -> 2 D-Glucose  (cytosol)
   Genes: WP_037100154.1 or WP_037108997.1
Subsystem: Starch and sucrose metabolism

1. R R  butanediol dehydrogenase, EC 1.1.1.4
   NAD+ + R R 2 3 Butanediol <-> H+ + NADH + R Acetoin  (cytosol)
   Genes: WP_037096386.1
2. HCO3 equilibration reaction, EC 4.2.1.1
   CO2 + H2O <-> H+ + Bicarbonate  (cytosol)
   Genes: WP_037072467.1 or WP_037099074.1 (can also be spontaneous)
Subsystem: Butanoate metabolism

1. Catechol 2 3 dioxygenase, EC 1.13.11.2
   O2 + Catechol -> 2-Hydroxymuconate semialdehyde  (cytosol)
   Genes: WP_037104288.1
2. 2 hydroxymuconic semi aldehyde, EC 3.7.1.9
   H2O + 2-Hydroxymuconate semialdehyde -> Formate + 2 H+ + 2-Oxopent-4-enoate  (cytosol)
   Genes: WP_037096927.1
Subsystem: Aromatic Compounds Degradation, Toluene Pathway

1. Cellobiose phosphorylase, EC 2.4.1.20
   Phosphate + Cellobiose <-> D-Glucose 1-phosphate + D-Glucose  (cytosol)
   Genes: WP_037102037.1
Subsystem: Cellulose Metabolism

1. Dihydroneopterin aldolase
   Dihydroneopterin -> Glycolaldehyde + 2 Amino 4 hydroxy 6 hydroxymethyl 7 8 dihydropteridine  (cytosol)
   Genes: WP_007826332.1 or WP_037102696.1
Subsystem: Folate biosynthesis

1. GTP cyclohydrolase II
   GTP + 3 H2O -> Formate + 2 H+ + Diphosphate + 2 5 Diamino 6 hydroxy 4 5 phosphoribosylamino pyrimidine  (cytosol)
   Genes: WP_007817949.1 or WP_037097348.1
2. Diaminohydroxyphosphoribosylaminopyrimidine deaminase
   H+ + H2O + 2 5 Diamino 6 hydroxy 4 5 phosphoribosylamino pyrimidine -> 5-Amino-6-(5'-phosphoribosylamino)uracil + Ammonium  (cytosol)
   Genes: WP_037095975.1
Subsystem: Riboflavin metabolism

1. 6,7-dihydropteridine reductase, EC 1.5.1.34
   H+ + NADH + 6,7-Dihydrobiopterin -> NAD+ + Tetrahydrobiopterin  (cytosol)
Subsystem: Tetrahydrobiopterin

1. Formate dehydrogenase, EC 1.2.1.2
   Formate + NAD+ -> CO2 + NADH  (cytosol)
   Genes: (WP_037098645.1 and WP_037101679.1) or (WP_007822296.1 and WP_025668742.1 and WP_025668745.1 and WP_037101681.1)
Subsystem: Methane metabolism

1. FMN reductase  NADPH dependent
   FMN + H+ + NADPH -> NADP+ + Flavin mononucleotide reduced  (cytosol)
   Genes: WP_037098861.1
Subsystem: Membrane bioenergetics

1. Ferredoxin---NADP+ reductase, EC 1.18.1.2
   H+ + NADP+ + 2 Reduced ferredoxin <-> NADPH + 2 Oxidized ferredoxin  (cytosol)
2. Mehler reaction, EC 1.6.3.2
   H+ + NADPH + 0.5 O2 -> H2O + NADP+  (cytosol)
   Genes: WP_037095409.1
Subsystem: Photosynthesis

1. GGLUCT2
   5 L Glutamyl L alanine -> L-Alanine + 5-Oxoproline  (cytosol)
Subsystem: Membrane Metabolism

1. Beta-glucuronidase (tryptophanyl)
   H2O + Tryptophanyl-beta-D-glucuronide -> D-Glucuronate + H+ + L-Tryptophan  (cytosol)
   Genes: WP_037103271.1
2. Glucuronosyltransferase (tryptophanyl)
   L-Tryptophan + UDP-D-glucuronate <-> UDP + Tryptophanyl-beta-D-glucuronide  (cytosol)
Subsystem: Galactose metabolism

1. Glucan hydrolysis by beta-1,4- and beta-1,3 glucosidase
   3 H2O + Beta-1,3/1,4-glucan (Barley, n=4, Glc beta1->3,4 Glc) -> 4 D-Glucose  (cytosol)
   Genes: WP_037104262.1 or WP_037106858.1
2. Glucan hydrolysis by beta-1,4- and beta-1,3 glucosidase
   5 H2O + Beta-1,3/1,4-glucan (Barley, n=6, Glc beta1->3,4 Glc) -> 6 D-Glucose  (cytosol)
   Genes: WP_037104262.1 or WP_037106858.1
Subsystem: Glucan Metabolism

1. Glycolate dehydrogenase (NAD), EC 1.1.1.79
   Glyoxylate + H+ + NADH -> Glycolate + NAD+  (cytosol)
   Genes: WP_037097210.1 or WP_037100522.1 or WP_037104548.1
2. Glycolate dehydrogenase (NADP), EC 1.1.1.79
   Glyoxylate + H+ + NADPH -> Glycolate + NADP+  (cytosol)
   Genes: WP_037100522.1 or WP_037104548.1
Subsystem: Glyoxylate Metabolism

1. Glyoxalase I; Ni-dependent, EC 4.4.1.5
   (R)-S-Lactoylglutathione <-> Reduced glutathione + Methylglyoxal  (cytosol)
   Genes: WP_007827435.1
Subsystem: Calvin cycle/Pentose phosphate pathway

1. Gnnuc, EC 3.2.2.8
   Guanosine + H2O -> Guanine + D-Ribose  (cytosol)
   Genes: WP_037100859.1
Subsystem: Purine metabolism

1. Glutathione peridoxase, EC 1.11.1.9
   2 Reduced glutathione + Hydrogen peroxide -> Oxidized glutathione + 2 H2O  (cytosol)
   Genes: WP_037105289.1
2. 5-Oxoproline amidohydrolase (ATP-hydrolysing) (ir), EC 3.5.2.9
   ATP + 2 H2O + 5-Oxoproline -> ADP + L-Glutamate + H+ + Phosphate  (cytosol)
   Genes: WP_037096944.1 or WP_037097957.1
Subsystem: Glutathione metabolism

1. ITP:cytidine 5'-phosphotransferase, EC 2.7.1.48
   Cytidine + ITP -> CMP + H+ + IDP  (cytosol)
   Genes: WP_037107016.1
2. Uridine kinase (ITP:Uridine), EC 2.7.1.48
   ITP + Uridine -> H+ + IDP + UMP  (cytosol)
   Genes: WP_037107016.1
Subsystem: Pyrimidine metabolism

1. B-ketoacyl synthetase (palmitate, n-C16:0), EC 2.3.1.85
   Acetyl-CoA + 20 H+ + 7 Malonyl-CoA + 14 NADPH -> 7 CO2 + 8 CoA + 6 H2O + Hexadecanoate (n-C16:0) + 14 NADP+  (cytosol)
   Genes: WP_037106027.1 and WP_037107335.1
Subsystem: Fatty acid elongation

1. Potassium transport out via proton antiport
   Potassium [cytosol] + H+ [extracellular space] -> H+ [cytosol] + Potassium [extracellular space]
   Genes: WP_007821521.1 or WP_037105221.1 or WP_037105226.1 or WP_037105229.1 or WP_037105233.1 or WP_037105234.1
Subsystem: Channel-type facilitator

1. Laminaribiase
   H2O + Laminaribiose -> 2 D-Glucose  (cytosol)
   Genes: WP_037106858.1
2. Laminarinase (extracellular)
   14 H2O + Laminarin (n=30 repeat units, beta -1,3 glc) -> 15 Laminaribiose  (extracellular space)
   Genes: WP_037104262.1
Subsystem: Laminarine Metabolism

1. 2C-methyl-D-erythritol 2,4 cyclodiphosphate dehydratase
   2-C-methyl-D-erythritol 2,4-cyclodiphosphate + NADPH -> 1-hydroxy-2-methyl-2-(E)-butenyl 4-diphosphate + H2O + NADP+  (cytosol)
   Genes: WP_007827555.1
Subsystem: Terpenoid backbone biosynthesis

1. Myo Inositol 1 phosphate synthase, EC 5.5.1.4
   D-Glucose 6-phosphate -> 1D-myo-Inositol 1-phosphate  (cytosol)
   Genes: WP_037097274.1 or WP_037099683.1
Subsystem: Inositol phosphate metabolism

1. Methylmalonate-semialdehyde dehydrogenase (propanol), EC 1.2.1.87
   CoA + NAD+ + Propanal <-> H+ + NADH + Propanoyl-CoA  (cytosol)
   Genes: WP_037109059.1
Subsystem: 1 2 Propanediol Catabolism

1. Methylmalonate-semialdehyde dehydrogenase (malonic semialdehyde), EC 1.2.1.27
   CoA + Malonate semialdehyde + NAD+ -> Acetyl-CoA + CO2 + NADH  (cytosol)
   Genes: WP_037109059.1
Subsystem: Inositol Metabolism

1. Mannitol dehydrogenase (fructose), EC 1.1.1.67
   NAD+ + D-Mannitol -> D-Fructose + H+ + NADH  (cytosol)
   Genes: WP_037099932.1
2. Mannitol dehydrogenase, EC 1.1.1.255
   NAD+ + D-Mannitol <-> H+ + D-Mannose + NADH  (cytosol)
   Genes: WP_037099932.1
Subsystem: Mannitol Metabolism

1. NADH dehydrogenase
   3 H+ [cytosol] + NADH [cytosol] + Ubiquinone [cytosol] -> NAD+ [cytosol] + 2 H+ [extracellular space] + Ubiquinol [cytosol]
   Genes: WP_037108639.1 or WP_037108656.1
2. Succinate dehydrogenase cytochrome b
   FADH2 + Ubiquinone -> FAD + Ubiquinol  (cytosol)
   Genes: WP_037098132.1
Subsystem: Energy Metabolism

1. Ammomnium proton dissociation
   H+ + Ammonia <-> Ammonium  (cytosol)
   Genes: none (spontaneous)
Subsystem: Other

1. Nucleoside-triphosphatase (ATP), EC 3.6.4.9
   ATP + H2O -> ADP + H+ + Phosphate  (cytosol)
   Genes: WP_007827042.1 or WP_037100448.1
2. ATP maintenance requirement, EC 3.6.1.15, 3.6.1.3, 3.6.1.5
   ATP + H2O -> ADP + H+ + Phosphate  (cytosol)
   Genes: none (spontaneous)
Subsystem: Biomass and maintenance functions

1. Ornithine transport via ABC system, EC 3.6.3.21
   ATP [cytosol] + H2O [cytosol] + Ornithine [extracellular space] -> ADP [cytosol] + H+ [cytosol] + Ornithine [cytosol] + Phosphate [cytosol]
   Genes: WP_037095404.1 and WP_037095405.1 and WP_037095406.1 and WP_037095407.1
Subsystem: ORN transport

1. Oxalate decarboxylase, EC 4.1.1.2
   H+ + Oxalate -> CO2 + Formate  (cytosol)
   Genes: WP_037109553.1
Subsystem: Photorespiration/Glyoxylate Degredation

1. Pyruvate dehydrogenase (lipoamide), EC 1.2.4.1
   H+ + Pyruvate + Lipoamide -> CO2 + S-Acetyldihydrolipoamide  (cytosol)
   Genes: WP_037106199.1
2. Pyruvate dehydrogenase (dihydrolipoamide) reversible, EC 2.3.1.12
   CoA + S-Acetyldihydrolipoamide <-> Acetyl-CoA + Dihydrolipoamide  (cytosol)
Subsystem: Gluconeogenesis

1. L-Phenylalanine,tetrahydrobiopterin:oxygen oxidoreductase (4-hydroxylating) Phenylalanine, tyrosine and tryptophan biosynthesis EC:1.14.16.1
   O2 + L-Phenylalanine + Tetrahydrobiopterin -> H2O + L-Tyrosine + 6,7-Dihydrobiopterin  (cytosol)
   Genes: WP_037097334.1
Subsystem: Homogentisate Pathway

1. PLIPA1E160, EC 3.1.1.32
   H2O + Phosphatidylethanolamine (dihexadecanoyl, n-C16:0) -> 2-Acyl-sn-glycero-3-phosphoethanolamine (n-C16:0) + H+ + Hexadecanoate (n-C16:0)  (cytosol)
2. PLIPA1E180, EC 3.1.1.32
   H2O + Phosphatidylethanolamine (dioctadecanoyl, n-C18:0) -> 2-Acyl-sn-glycero-3-phosphoethanolamine (n-C18:0) + H+ + Octadecanoate (n-C18:0)  (cytosol)
Subsystem: Fatty Acid Metabolism

1. Polyphosphate kinase
   ATP + Diphosphate -> ADP + Inorganic triphosphate  (cytosol)
   Genes: WP_025668453.1 or WP_037095929.1
2. Polyphosphate kinase
   ATP + Phosphate -> ADP + Diphosphate  (cytosol)
   Genes: WP_025668453.1
Subsystem: Respiration

1. Pyridoxine oxidase, EC 1.4.3.5
   O2 + Pyridoxine -> Hydrogen peroxide + Pyridoxal  (cytosol)
   Genes: WP_037105657.1
Subsystem: Vitamin B6 metabolism

1. Raffinose hydrolyzing enzyme, EC 3.2.1.26
   H2O + Raffinose -> D-Fructose + Melibiose  (cytosol)
Subsystem: Raffinose Metabolism

1. Raffinose hydrolase, EC 3.2.1.26
   H2O + Raffinose -> D-Fructose + Melibiose  (periplasm)
Subsystem: Alternate Carbon source

1. D-sorbitol transport via PEP:Pyr PTS
   Phosphoenolpyruvate [cytosol] + D-Sorbitol [extracellular space] -> Pyruvate [cytosol] + D-Sorbitol 6-phosphate [cytosol]
Subsystem: PEP-dependent transporter

1. D sorbitol transport in via proton symport
   H+ [extracellular space] + D-Sorbitol [extracellular space] -> H+ [cytosol] + D-Sorbitol [cytosol]
Subsystem: Secondary transporters

1. SHCHCS
   Isochorismate + Succinic semialdehyde -> 2-Succinyl-6-hydroxy-2,4-cyclohexadiene-1-carboxylate + Pyruvate  (cytosol)
Subsystem: Cofactor Metabolism

1. Serine-pyruvate aminotransferase, EC 2.6.1.51
   Pyruvate + L-Serine <-> L-Alanine + Hydroxypyruvate  (cytosol)
   Genes: WP_037098515.1
Subsystem: Alanine, aspartate and glutamate metabolism

1. Succinyl-coA reductase (NADPH), EC 1.2.1.76
   H+ + NADPH + Succinyl-CoA <-> CoA + NADP+ + Succinic semialdehyde  (cytosol)
   Genes: WP_037097010.1
Subsystem: Oxidoreduction of electron transfer metabolites

1. Succinate transport via ABC system
   ATP [cytosol] + H2O [cytosol] + Succinate [extracellular space] -> ADP [cytosol] + H+ [cytosol] + Phosphate [cytosol] + Succinate [cytosol]
   Genes: WP_037098581.1
Subsystem: SUCC transport

1. Hydrogen peroxide reductase (thioredoxin), EC 1.11.1.16
   Hydrogen peroxide + Reduced thioredoxin -> 2 H2O + Oxidized thioredoxin  (cytosol)
   Genes: WP_037105289.1 or (WP_007813761.1 and WP_007826187.1) or (WP_007826187.1 and WP_081928582.1)
Subsystem: Cofactor and Prosthetic Group Metabolism

1. Thiaminase, EC 3.5.99.2
   H2O + Thiamin -> 4-Amino-5-hydroxymethyl-2-methylpyrimidine + 4-Methyl-5-(2-hydroxyethyl)-thiazole + H+  (cytosol)
   Genes: WP_037100642.1
Subsystem: Thiamine metabolism

1. Tryptophan transaminase, EC 2.6.1.27
   2-Oxoglutarate + L-Tryptophan <-> L-Glutamate + Indolepyruvate  (cytosol)
   Genes: WP_007814619.1 or WP_037101238.1 or WP_037105107.1 or WP_037107146.1
Subsystem: Tryptophan metabolism

1. Urease, EC 3.5.1.5
   2 H+ + H2O + Urea -> CO2 + 2 Ammonium  (cytosol)
   Genes: (WP_007816043.1 and WP_037104568.1 and WP_037104574.1) or (WP_007816043.1 and WP_037104562.1 and WP_037104568.1 and WP_037104574.1 and WP_037104576.1 and WP_037104578.1 and WP_037104580.1)
Subsystem: UREA CYCLE

1. Urea transport via ABC system (periplasm)
   ATP [cytosol] + H2O [cytosol] + Urea [periplasm] -> ADP [cytosol] + H+ [cytosol] + Phosphate [cytosol] + Urea [cytosol]
   Genes: WP_007816040.1 and WP_007816041.1 and WP_037104555.1 and WP_037104557.1 and WP_037104560.1
Subsystem: Transport, ABC system